Lysine biosynthesis in Massilia antarctica P8398

Genome GCF_015689335.1 (Betaproteobacteria); 11 of 12 orthologous groups present.

- MetL1, Aspartate kinase (COG0527; EC 2.7.2.4): IV454_RS20780 (WP_054267587.1, 415 aa)
- Asd, Aspartate-semialdehyde dehydrogenase (COG0136; EC 1.2.1.11): IV454_RS32070 (WP_206089585.1, 375 aa)
- DapA, 4-hydroxy-tetrahydrodipicolinate synthase (COG0329; EC 4.3.3.7): IV454_RS00100 (WP_206089655.1, 294 aa), IV454_RS04980 (WP_206090571.1, 303 aa), IV454_RS31625 (WP_206089514.1, 298 aa)
- DapB, 4-hydroxy-tetrahydrodipicolinate reductase (COG0289; EC 1.17.1.8): IV454_RS05280 (WP_206090622.1, 264 aa)
- DapD, Tetrahydrodipicolinate N-succinyltransferase (COG2171; EC 2.3.1.117): IV454_RS30235 (WP_206089309.1, 275 aa)
- AbgB, N-acetyldiaminopimelate deacetylase (COG1473; EC 3.5.1.47): IV454_RS05875 (WP_206090714.1, 397 aa)
- DapF, Diaminopimelate epimerase (COG0253; EC 5.1.1.7): IV454_RS09585 (WP_206091292.1, 286 aa)
- LysA, Diaminopimelate decarboxylase (COG0019; EC 4.1.1.20): IV454_RS08985 (WP_206091197.1, 411 aa), IV454_RS10620 (WP_206091426.1, 425 aa)
- ARO8, 2-aminoadipate aminotransferase (COG1167; EC 2.6.1.39): IV454_RS11550 (WP_206091570.1, 491 aa), IV454_RS14395 (WP_206091996.1, 488 aa), IV454_RS16060 (WP_206092245.1, 406 aa), IV454_RS17940 (WP_206087193.1, 481 aa), IV454_RS21830 (WP_206087804.1, 473 aa), IV454_RS30195 (WP_054263561.1, 397 aa)
- LysX, LysW-2-aminoadipate ligase (COG0189; EC 6.3.2.43): IV454_RS03880 (WP_206090404.1, 332 aa), IV454_RS12800 (WP_206091756.1, 315 aa)
- Saccharopine reductase, EC 1.5.1.10 (COG1748): IV454_RS03760 (WP_206090387.1, 366 aa)
Not found in this genome: Lys2b (COG3320)
